Thiamine diphosphate biosynthesis in Ruminiclostridium cellulolyticum H10

Class: Cofactor biosynthesis. Proteins placed by automatic annotation (unreviewed entries).

Member: tRNA uracil 4-sulfurtransferase (EC 2.8.1.4). Genes: thiI (Ccel_1683, B8I2P1)
  [ThiI sulfur-carrier protein]-S-sulfanyl-L-cysteine + a uridine in tRNA + 2 reduced [2Fe-2S]-[ferredoxin] + ATP + H(+) = [ThiI sulfur-carrier protein]-L-cysteine + a 4-thiouridine in tRNA + 2 oxidized [2Fe-2S]-[ferredoxin] + AMP + diphosphate [RHEA:24176]
  [ThiS sulfur-carrier protein]-C-terminal Gly-Gly-AMP + S-sulfanyl-L-cysteinyl-[cysteine desulfurase] + AH2 = [ThiS sulfur-carrier protein]-C-terminal-Gly-aminoethanethioate + L-cysteinyl-[cysteine desulfurase] + A + AMP + 2 H(+) [RHEA:43340]
Member: phosphomethylpyrimidine synthase (EC 4.1.99.17). Genes: thiC (Ccel_1991, B8I3J6)
  5-amino-1-(5-phospho-beta-D-ribosyl)imidazole + S-adenosyl-L-methionine = 4-amino-2-methyl-5-(phosphooxymethyl)pyrimidine + CO + 5'-deoxyadenosine + formate + L-methionine + 3 H(+) [RHEA:24840]
